GMP biosynthesis in Paenibacillus polysaccharolyticus

Class: Purine metabolism. Proteins placed by automatic annotation (unreviewed entries).

Sub-pathway: GMP from XMP (L-Gln route)
Step 1 of 1: GMP synthase (glutamine-hydrolyzing) (EC 6.3.5.2). Genes: guaA (SAMN05720606_1246, A0A1G5LE32)
  XMP + L-glutamine + ATP + H2O = GMP + L-glutamate + AMP + diphosphate + 2 H(+) [RHEA:11680]
